A KEGG organism pathway
Organism: Haloferax gibbonsii (Prokaryotes > Archaea > Methanobacteriota > Haloferax)
Derived from the reference map by orthology, which does not show that the pathway is active here.
Only part of this genome's gene assignments is listed here.

[Reactions]
(5S,6S)-6-Amino-5-hydroxycyclohexa-1,3-diene-1-carboxylate <=> (1R,6S)-6-Amino-5-oxocyclohex-2-ene-1-carboxylate (R09707, EC 5.3.3.17). Catalysed by trans-2,3-dihydro-3-hydroxyanthranilate isomerase: ABY42_00710.
Chorismate => Anthranilate. Chorismate + L-Glutamine <=> Anthranilate + Pyruvate + L-Glutamate (R00986, EC 4.1.3.27). Catalysed by anthranilate synthase component I: ABY42_03380, ABY42_12275; anthranilate synthase component II: ABY42_03375, ABY42_12270.

This pathway is Phenazine biosynthesis - Haloferax gibbonsii.
KEGG pathway hgi00405
Class: Metabolism > Biosynthesis of other secondary metabolites
